Organism: Zostera marina
Source: MapMan bin assignment (PLAZA 5.0)

Subgroup 1 (2):
Zosma04g19330, Zosma04g01500

Activating E1 heterodimer (3):
Zosma04g00220, Zosma04g14180, Zosma06g23720

E2 enzyme (1):
Zosma05g12070

E3 ligase activities (2):
Zosma01g02160, Zosma02g21490

Chain-forming-ligase E4 enzyme (2):
Zosma04g03260, Zosma05g03750

MapMan bin: Protein homeostasis > ubiquitin-proteasome system > ubiquitin-fold protein conjugation > SUMO conjugation (sumoylation)
Identifier: 19.2.2.2
Parent bin: Protein homeostasis > ubiquitin-proteasome system > ubiquitin-fold protein conjugation
Child terms with annotated genes: Protein homeostasis > ubiquitin-proteasome system > ubiquitin-fold protein conjugation > SUMO conjugation (sumoylation) > ubiquitin-fold protein (SUMO) (2); Protein homeostasis > ubiquitin-proteasome system > ubiquitin-fold protein conjugation > SUMO conjugation (sumoylation) > SUMO activating E1 heterodimer (3); Protein homeostasis > ubiquitin-proteasome system > ubiquitin-fold protein conjugation > SUMO conjugation (sumoylation) > SUMO conjugation E2 enzyme (SCE1) (1); Protein homeostasis > ubiquitin-proteasome system > ubiquitin-fold protein conjugation > SUMO conjugation (sumoylation) > SUMO E3 ligase activities (2); Protein homeostasis > ubiquitin-proteasome system > ubiquitin-fold protein conjugation > SUMO conjugation (sumoylation) > SUMO chain-forming-ligase E4 enzyme (PIAL) (2)
